Pyruvate fermentation in Staphylococcus carnosus subsp. carnosus TM300

Class: Fermentation. Proteins placed by automatic annotation (unreviewed entries).

Sub-pathway: formate from pyruvate
Step 1 of 1: formate C-acetyltransferase (EC 2.3.1.54). Genes: pflB (Sca_2017, B9DKM6)
  formate + acetyl-CoA = pyruvate + CoA [RHEA:11844]
